L-histidine biosynthesis in Mycobacterium shigaense

Class: Amino-acid biosynthesis. Proteins placed by automatic annotation (unreviewed entries).

Sub-pathway: L-histidine from 5-phospho-alpha-D-ribose 1-diphosphate
Step 1 of 9: ATP phosphoribosyltransferase (EC 2.4.2.17). Genes: hisG (MSG_02987, A0A1Z4EJJ3)
  1-(5-phospho-beta-D-ribosyl)-ATP + diphosphate = 5-phospho-alpha-D-ribose 1-diphosphate + ATP [RHEA:18473]
Step 2 of 9: phosphoribosyl-ATP diphosphatase (EC 3.6.1.31). Genes: hisE (MSG_02988, A0A1Z4EJG1)
  1-(5-phospho-beta-D-ribosyl)-ATP + H2O = 1-(5-phospho-beta-D-ribosyl)-5'-AMP + diphosphate + H(+) [RHEA:22828]
Step 3 of 9: phosphoribosyl-AMP cyclohydrolase (EC 3.5.4.19); phosphoribosyl-ATP diphosphatase (EC 3.6.1.31). Genes: hisI (MSG_02263, A0A1Z4EHJ1)
  1-(5-phospho-beta-D-ribosyl)-5'-AMP + H2O = 1-(5-phospho-beta-D-ribosyl)-5-[(5-phospho-beta-D-ribosylamino)methylideneamino]imidazole-4-carboxamide [RHEA:20049]
  1-(5-phospho-beta-D-ribosyl)-ATP + H2O = 1-(5-phospho-beta-D-ribosyl)-5'-AMP + diphosphate + H(+) [RHEA:22828]
Step 4 of 9: 1-(5-phosphoribosyl)-5-[(5-phosphoribosylamino)methylideneamino]imidazole-4-carboxamide isomerase (EC 5.3.1.16); phosphoribosylanthranilate isomerase (EC 5.3.1.24). Genes: priA_2 (MSG_02260, A0A1Z4EHH1)
  1-(5-phospho-beta-D-ribosyl)-5-[(5-phospho-beta-D-ribosylamino)methylideneamino]imidazole-4-carboxamide = 5-[(5-phospho-1-deoxy-D-ribulos-1-ylimino)methylamino]-1-(5-phospho-beta-D-ribosyl)imidazole-4-carboxamide [RHEA:15469]
  N-(5-phospho-beta-D-ribosyl)anthranilate = 1-(2-carboxyphenylamino)-1-deoxy-D-ribulose 5-phosphate [RHEA:21540]
Step 5 of 9: imidazole glycerol-phosphate synthase (EC 4.3.2.10). Genes: hisF (MSG_02262, A0A1Z4EHH7)
  5-[(5-phospho-1-deoxy-D-ribulos-1-ylimino)methylamino]-1-(5-phospho-beta-D-ribosyl)imidazole-4-carboxamide + L-glutamine = D-erythro-1-(imidazol-4-yl)glycerol 3-phosphate + 5-amino-1-(5-phospho-beta-D-ribosyl)imidazole-4-carboxamide + L-glutamate + H(+) [RHEA:24793]
Step 5 of 9: imidazole glycerol-phosphate synthase (EC 4.3.2.10); glutaminase (EC 3.5.1.2). Genes: hisH (MSG_02259, A0A1Z4EHF3)
  5-[(5-phospho-1-deoxy-D-ribulos-1-ylimino)methylamino]-1-(5-phospho-beta-D-ribosyl)imidazole-4-carboxamide + L-glutamine = D-erythro-1-(imidazol-4-yl)glycerol 3-phosphate + 5-amino-1-(5-phospho-beta-D-ribosyl)imidazole-4-carboxamide + L-glutamate + H(+) [RHEA:24793]
  L-glutamine + H2O = L-glutamate + NH4(+) [RHEA:15889]
Step 6 of 9: imidazoleglycerol-phosphate dehydratase (EC 4.2.1.19). Genes: hisB (MSG_02258, A0A1Z4EHG6)
  D-erythro-1-(imidazol-4-yl)glycerol 3-phosphate = 3-(imidazol-4-yl)-2-oxopropyl phosphate + H2O [RHEA:11040]
Step 7 of 9: histidinol-phosphate transaminase (EC 2.6.1.9). Genes: hisC (MSG_02257, A0A1Z4EHL6)
  L-histidinol phosphate + 2-oxoglutarate = 3-(imidazol-4-yl)-2-oxopropyl phosphate + L-glutamate [RHEA:23744]
Step 8 of 9: histidinol-phosphatase (EC 3.1.3.15). Genes: hisN (MSG_01386, A0A1Z4EF17)
  L-histidinol phosphate + H2O = L-histidinol + phosphate [RHEA:14465]
Step 9 of 9: histidinol dehydrogenase (EC 1.1.1.23). Genes: hisD (MSG_02256, A0A1Z4EHF4)
  L-histidinol + 2 NAD(+) + H2O = L-histidine + 2 NADH + 3 H(+) [RHEA:20641]
